L-cysteine biosynthesis in Thermacetogenium phaeum DSM 12270

Class: Amino-acid biosynthesis. Proteins placed by automatic annotation (unreviewed entries).

Sub-pathway: L-cysteine from L-serine
Step 1 of 2: serine O-acetyltransferase (EC 2.3.1.30). Genes: cysE (Tph_c04920, K4LRL5)
  L-serine + acetyl-CoA = O-acetyl-L-serine + CoA [RHEA:24560]
Step 2 of 2: cysteine synthase (EC 2.5.1.47). Genes: cysK2 (Tph_c20890, K4LHE8)
  O-acetyl-L-serine + hydrogen sulfide = L-cysteine + acetate [RHEA:14829]
